5-phospho-alpha-D-ribose 1-diphosphate biosynthesis in Marivibrio halodurans

Class: Metabolic intermediate biosynthesis. Proteins placed by automatic annotation (unreviewed entries).

Sub-pathway: 5-phospho-alpha-D-ribose 1-diphosphate from D-ribose 5-phosphate (route I)
Step 1 of 1: ribose-phosphate diphosphokinase (EC 2.7.6.1). Genes: prs (KAJ83_17975, A0A8J7S5K3)
  D-ribose 5-phosphate + ATP = 5-phospho-alpha-D-ribose 1-diphosphate + AMP + H(+) [RHEA:15609]

Sub-pathway: 5-phospho-alpha-D-ribose 1-diphosphate from D-ribose 5-phosphate (route II)
Step 3 of 3: ribose 1,5-bisphosphate phosphokinase (EC 2.7.4.23). Genes: phnN (KAJ83_05585, A0A8J7V1L1)
  alpha-D-ribose 1,5-bisphosphate + ATP = 5-phospho-alpha-D-ribose 1-diphosphate + ADP [RHEA:20109]
